Path2Models BMID000000141690: alpha-Linolenic acid metabolism
Organism: Photorhabdus luminescens subsp. laumondii (strain TT01)
6 reactions and 4 genes.
The model assigns no subsystems; reactions are grouped by the KEGG pathway of their KEGG reaction, so a group may be only a fragment of its pathway. Arrows are two-way because the pipeline did not curate directions.

reaction | equation | compartment | EC | gene rule | PMID
R07896 | FADH2 + OPC4-trans-2-enoyl-CoA ⇌ OPC4-CoA + FAD | intracellular | 1.3.3.6 | plu2336 | -
R07895 | CoA + OPC6-3-ketoacyl-CoA ⇌ acetyl-CoA(4-) + OPC4-CoA | intracellular | 2.3.1.16 | plu0146 or plu3201 or plu4403 | -
R07899 | CoA + OPC4-3-ketoacyl-CoA ⇌ acetyl-CoA(4-) + jasmonoyl-CoA | intracellular | 2.3.1.16 | plu0146 or plu3201 or plu4403 | -
R07891 | CoA + OPC8-3-ketoacyl-CoA ⇌ acetyl-CoA(4-) + OPC6-CoA | intracellular | 2.3.1.16 | plu0146 or plu3201 or plu4403 | -
R07892 | FADH2 + OPC6-trans-2-enoyl-CoA ⇌ OPC6-CoA + FAD | intracellular | 1.3.3.6 | plu2336 | -
R07888 | FADH2 + OPC8-trans-2-enoyl-CoA ⇌ OPC8-CoA + FAD | intracellular | 1.3.3.6 | plu2336 | -

Genes: plu2336, plu0146, plu3201, plu4403